A KEGG organism pathway
Organism: Paroceanicella profunda (Prokaryotes > Bacteria > Alphaproteobacteria > Paroceanicella)
Projected from a reference pathway through KEGG orthologs, so not all of it need apply to this organism.

Genes:
FDP22_23185: flagellar hook-basal body protein FliE [K02408]
fliF (FDP22_23070): flagellar M-ring protein FliF [K02409]
FDP22_23050: hypothetical protein [K02410]
FDP22_23170: FliI/YscN family ATPase [K02412; EC 7.4.2.8]
FDP22_23075: flagellar basal body protein FliL [K02415]
FDP22_23120: flagellar basal body-associated FliL family protein [K02415]
FDP22_23000: hypothetical protein [K02416]
FDP22_23060: FliM/FliN family flagellar motor switch protein [K02417]
fliP (FDP22_23055): flagellar type III secretion system pore protein FliP [K02419]
FDP22_23190: flagellar biosynthetic protein FliQ [K02420]
FDP22_23205: flagellar biosynthetic protein FliR [K02421]
flhA (FDP22_23200): flagellar biosynthesis protein FlhA [K02400]
flhB (FDP22_23210): flagellar type III secretion system protein FlhB [K02401]
flgA (FDP22_23110): flagellar basal body P-ring formation protein FlgA [K02386]
FDP22_23175: FlgB family protein [K02387]
flgC (FDP22_23180): flagellar basal body rod protein FlgC [K02388]
FDP22_23125: hypothetical protein [K02389]
FDP22_22990: flagellar hook-basal body complex protein [K02390]
FDP22_23100: flagellar hook-basal body complex protein [K02391]
flgG (FDP22_23105): flagellar basal-body rod protein FlgG [K02392]
FDP22_23115: flagellar basal body L-ring protein FlgH [K02393]
FDP22_22975: flagellar basal body P-ring protein FlgI [K02394]
FDP22_23135: flagellar biosynthesis protein FlgJ [K02395]
flgK (FDP22_22985): flagellar hook-associated protein FlgK [K02396]
FDP22_22980: hypothetical protein [K02397]
FDP22_23150: flagellin [K02406]
motA (FDP22_23090): flagellar motor stator protein MotA [K02556]
FDP22_22995: chemotaxis protein MotB [K02557]
rpoD (FDP22_15500): RNA polymerase sigma factor RpoD [K03086]
rpoN (FDP22_02750): RNA polymerase factor sigma-54 [K03092]

The pathway described above: Flagellar assembly - Paroceanicella profunda
KEGG pathway ppru02040
Class: Cellular Processes > Cell motility
